Regulon: Bostr.10040s0089 targets
Species: Boechera stricta
Database: PlantRegMap
Method: promoter scan with the factor's binding motif, no further support

Genes with the motif in their promoter (152):
Bostr.7867s1525, Bostr.26833s0359, Bostr.6864s0025, Bostr.0556s0697, Bostr.26833s0195, Bostr.2128s0062, Bostr.19424s0385, Bostr.22252s0298, Bostr.7128s0238, Bostr.7867s0219, Bostr.2618s0024, Bostr.3148s0122, Bostr.26959s0429, Bostr.17016s0007, Bostr.18351s0037, Bostr.7365s0030, Bostr.18473s0113, Bostr.23794s0876, Bostr.3359s0135, Bostr.26833s0956, Bostr.3359s0110, Bostr.7867s0972, Bostr.22157s0080, Bostr.26833s0279, Bostr.22252s0053,
Bostr.29827s0249, Bostr.27895s0142, Bostr.25494s0016, Bostr.25463s0243, Bostr.25219s0076, Bostr.2902s0359, Bostr.25219s0102, Bostr.29044s0053, Bostr.28625s0170, Bostr.26527s0262, Bostr.13671s0370, Bostr.2983s0066, Bostr.4267s0001, Bostr.10058s0026, Bostr.7867s0379, Bostr.7867s0300, Bostr.26833s0846, Bostr.13671s0335, Bostr.13129s0431, Bostr.7903s0089, Bostr.1040s0082, Bostr.26527s0443, Bostr.0568s0567, Bostr.0597s0196, Bostr.13129s0396,
Bostr.13129s0420, Bostr.2902s0305, Bostr.26833s0826, Bostr.30275s0186, Bostr.19424s0313, Bostr.19424s0409, Bostr.20505s0138, Bostr.0568s0138, Bostr.23794s0522, Bostr.12659s0003, Bostr.26833s0054, Bostr.2199s0031, Bostr.26675s0185, Bostr.25219s0004, Bostr.10273s0325, Bostr.7200s0148, Bostr.19424s0369, Bostr.15774s0116, Bostr.19424s1012, Bostr.7867s1496, Bostr.25219s0375, Bostr.10689s0115, Bostr.13175s0020, Bostr.26675s0444, Bostr.20129s0155,
Bostr.13671s0334, Bostr.0568s0265, Bostr.2618s0025, Bostr.4824s0038, Bostr.19046s0098, Bostr.7867s1242, Bostr.20505s0032, Bostr.7903s0013, Bostr.10273s0180, Bostr.23794s0022, Bostr.15774s0318, Bostr.8819s0011, Bostr.23997s0002, Bostr.0597s0063, Bostr.10273s0485, Bostr.7128s0540, Bostr.13404s0024, Bostr.29044s0008, Bostr.25993s0485, Bostr.0568s0573, Bostr.2902s0133, Bostr.2570s0073, Bostr.0556s0716, Bostr.7128s0350, Bostr.7365s0031,
Bostr.7128s0528, Bostr.19424s0992, Bostr.22252s0044, Bostr.7305s0088, Bostr.23794s0310, Bostr.12659s0180, Bostr.13158s0051, Bostr.25463s0244, Bostr.29223s0042, Bostr.29044s0030, Bostr.5325s0011, Bostr.2385s0002, Bostr.2983s0132, Bostr.20129s0468, Bostr.26833s0599, Bostr.30057s0063, Bostr.7867s1615, Bostr.3877s0063, Bostr.1460s0068, Bostr.7903s0016, Bostr.27991s0002, Bostr.26833s0562, Bostr.1460s0067, Bostr.10689s0114, Bostr.25993s0051,
Bostr.12302s0048, Bostr.15774s0282, Bostr.20129s0263, Bostr.23794s0405, Bostr.12302s0111, Bostr.26833s0139, Bostr.6864s0261, Bostr.11793s0072, Bostr.26959s0201, Bostr.10040s0064, Bostr.7867s1475, Bostr.7867s1591, Bostr.0556s0050, Bostr.25219s0267, Bostr.25542s0058, Bostr.2902s0177, Bostr.23794s0277, Bostr.2021s0022, Bostr.0568s0566, Bostr.3148s0253, Bostr.1460s0101, Bostr.26527s0401, Bostr.6864s0127, Bostr.23794s0521, Bostr.2902s0134,
Bostr.15774s0325, Bostr.7867s0301
